Organism: Spirodela polyrhiza
Source: SpirodelaCyc enzyme list, placed on PMN pathways by enzyme name (computationally predicted pathway/genome database)

Reactions in order:
1. S-methyl-5'-thioadenosine + H2O => 5-(methylsulfanyl)-D-ribose + adenine (EC 3.2.2.9, 3.2.2.16)
   enzyme: 5'-methylthioadenosine nucleosidase, encoded by SPIPO5G0066800, SPIPO1G0062200, SPIPO26G0002500
2. ATP + 5-(methylsulfanyl)-D-ribose => H+ + ADP + S-methyl-5-thio-α-D-ribose 1-phosphate (EC 2.7.1.100)
   enzyme: MTR kinase, encoded by SPIPO18G0038400

Genes (4): SPIPO5G0066800, SPIPO1G0062200, SPIPO26G0002500, SPIPO18G0038400

Pathway name: S-methyl-5'-thioadenosine degradation I

Identifier: PWY-6754
Pathway class: S-methyl-5'-thioadenosine Degradation
Part of: L-methionine salvage cycle I (bacteria and plants); L-methionine salvage cycle II (plants)
Linked pathways: S-methyl-5'-thioadenosine -> spermine biosynthesis -> spermidine biosynthesis I
Evidence in the reference record: experimental
References: PMID 15557090

Summary (from the reference record of this pathway):
General Background S-methyl-5'-thioadenosine (MTA) is a side product in the biosynthesis of several important compounds. An important case is polyamine synthesis, where L-methionine is consumed through the utilization of S-adenosyl-L-methionine (SAM) in a reaction that releases MTA (see the pathway superpathway of polyamine biosynthesis II). MTA is a strong inhibitor of polyamine biosynthesis and transmethylation reactions, and its concentration needs to be tightly regulated. Another example is found in the pathogen Pseudomonas aeruginosa, where MTA is a by product in the synthesis of the autoinducer compounds PAI-1 and PAI-2 (see autoinducer AI-1 biosynthesis). To ensure that the pathways that produce MTA as a byproduct are not blocked, the organism must remove this compound. The most common way of achieving it is through the methionine salvage pathway, in which MTA is recycled through a series of reactions back to AMP and L-methionine. While the methionine salvage pathway is widely conserved, its initial steps, converting MTA to S-methyl-5-thio-α-D-ribose 1-phosphate, differ among microorganisms and plants (such as the bacteria Klebsiella pneumoniae [PMID 8694776] and Bacillus subtilis [PMID 12022921]), protozoans (such as Giardia intestinalis and Plasmodium falciparum [PMID 2854458]) and mammalian cells. The different routes employed by these organisms are described in the different pathways under S-methyl-5'-thioadenosine Degradation. About This Pathway This pathway is found mostly in bacteria and plants. In it MTA is degraded to S-methyl-5-thio-α-D-ribose 1-phosphate (MTRP) in two steps; MTA is initially cleaved to adenine and S-methyl-5-thio-D-ribose (MTR) by 5'-methylthioadenosine nucleosidase, followed by phosphorylation of MTR to MTRP by 5'-methylthioribose kinase.
